# ABC transporters - Proteiniphilum propionicum
KEGG pathway proj02010
Organism: Proteiniphilum propionicum (Prokaryotes > Bacteria > Bacteroidota > Proteiniphilum)
Projected from a reference pathway through KEGG orthologs, so not all of it need apply to this organism.
Only part of this genome's gene assignments is listed here.
Class: Environmental Information Processing > Membrane transport

The ATP-binding cassette (ABC) transporters form one of the largest known protein families, and are widespread in bacteria, archaea, and eukaryotes. They couple ATP hydrolysis to active transport of a wide variety of substrates such as ions, sugars, lipids, sterols, peptides, proteins, and drugs. The structure of a prokaryotic ABC transporter usually consists of three components; typically two integral membrane proteins each having six transmembrane segments, two peripheral proteins that bind and hydrolyze ATP, and a periplasmic (or lipoprotein) substrate-binding protein. Many of the genes for the three components form operons as in fact observed in many bacterial and archaeal genomes. On the other hand, in a typical eukaryotic ABC transporter, the membrane spanning protein and the ATP-binding protein are fused, forming a multi-domain protein with the membrane-spanning domain (MSD) and the nucleotide-binding domain (NBD).

Interactions and regulation (reference wiring, genes placed by orthology):
- Key: -> activation, -| inhibition, => induced expression, =| repressed expression, --- binding, -+- dissociation, ..> indirect effect, -/- lost interaction, ... state change.
- Orthophosphate is linked to the complex of pstB + pstA + pstC + pstS (relation type not given)
- Lipoprotein is linked to KDN43_00325 [lolC_E_F] (relation type not given)
- Lipopolysaccharide is linked to lptB (relation type not given)

Genes:
- pstB (KDN43_13505): phosphate transport system ATP-binding protein [K02036; EC 7.3.2.1]
- pstC (KDN43_13515): phosphate transport system permease protein [K02037]
- pstA (KDN43_13510): phosphate transport system permease protein [K02038]
- pstS (KDN43_13520): phosphate transport system substrate-binding protein [K02040]
- lptB (KDN43_01190): lipopolysaccharide export system ATP-binding protein [K06861; EC 7.5.2.5]
- KDN43_00325: ABC transporter permease [K09808]
- KDN43_10170: ATP-binding cassette domain-containing protein [K09812]
- KDN43_11335: peptidase domain-containing ABC transporter [K20344]
